Pathway: Biotin metabolism - Burkholderia metallica
KEGG pathway bmec00780
Organism: Burkholderia metallica (Prokaryotes > Bacteria > Betaproteobacteria > Burkholderia)
Genes are placed on KEGG's reference pathway by orthology. The organism may not use every step.
Class: Metabolism > Metabolism of cofactors and vitamins

Biotin (vitamin H or vitamin B7) is the essential cofactor of biotin-dependent carboxylases, such as pyruvate carboxylase and acetyl-CoA carboxylase. Mammals cannot synthesize biotin, while in bacteria, fungi, and plants it is synthesized from pimelate thioester through different pathways. In E. coli and many organisms, pimelate thioester is derived from malonyl-ACP. The pathway starts with the methylation to malonyl-ACP methyl ester, followed by the fatty acid chain elongation cycle to form pimeloyl-ACP methyl ester, which is then demethylated to form pimeloyl-ACP. Pimeloyl-ACP is converted to biotin through the final four steps in the biotin bicyclic ring assembly, which are conserved among biotin-producing organisms. In B. subtilis, biotin is derived from pimeloyl-ACP formed by oxidative cleavage of long-chain acyl-ACPs. Some bacteria synthesize biotin from pimeloyl-CoA derived from pimelate. Biotin is covalently attached to biotin-dependent carboxylase by biotin protein ligase, also known as holocarboxylase synthase in mammals, to form an active holocarboxylase. After degradation of the biotinylated carboxylase into biocytin, it is further degraded by biotinidase to release free biotin, which is recycled in holocarboxylase synthesis. Biotin is catabolized by beta-oxidation of the valeric acid side chain or oxidation of sulfur in the heterocyclic ring.

## Biotin biosynthesis, pimeloyl-ACP/CoA => biotin (module M00123, complete in this genome)
(1) Pimeloyl-[acyl-carrier protein] => 8-Amino-7-oxononanoate. Pimeloyl-[acyl-carrier protein] + L-Alanine <=> 8-Amino-7-oxononanoate + Acyl-carrier protein + CO2 (R10124, EC 2.3.1.47). Catalysed by 8-amino-7-oxononanoate synthase: WJ16_14920.
(2) New starting compound: Pimeloyl-CoA => 8-Amino-7-oxononanoate. Pimeloyl-CoA + L-Alanine <=> 8-Amino-7-oxononanoate + CoA + CO2 (R03210, EC 2.3.1.47). Catalysed by 8-amino-7-oxononanoate synthase: WJ16_14920.
(3) 8-Amino-7-oxononanoate => 7,8-Diaminononanoate. S-Adenosyl-L-methionine + 8-Amino-7-oxononanoate <=> S-Adenosyl-4-methylthio-2-oxobutanoate + 7,8-Diaminononanoate (R03231, EC 2.6.1.62). Catalysed by adenosylmethionine---8-amino-7-oxononanoate aminotransferase: WJ16_14915.
(4) 7,8-Diaminononanoate => Dethiobiotin. ATP + 7,8-Diaminononanoate + CO2 <=> ADP + Orthophosphate + Dethiobiotin (R03182, EC 6.3.3.3). Catalysed by dethiobiotin synthetase: WJ16_14925.
(5) Dethiobiotin => Biotin. Dethiobiotin + Sulfur donor + 2 S-Adenosyl-L-methionine + 2 e- + 2 H+ <=> Biotin + 2 L-Methionine + 2 5'-Deoxyadenosine (R01078, EC 2.8.1.6). Catalysed by biotin synthase: WJ16_14930.

## Pimeloyl-ACP biosynthesis, BioC-BioH pathway, malonyl-ACP => pimeloyl-ACP (module M00572, partly present)
(1) Malonyl-[acyl-carrier protein] => Malonyl-[acp] methyl ester. S-Adenosyl-L-methionine + Malonyl-[acyl-carrier protein] <=> S-Adenosyl-L-homocysteine + Malonyl-[acp] methyl ester (R09543, EC 2.1.1.197). Catalysed by malonyl-CoA O-methyltransferase: WJ16_14510.
(2) Malonyl-[acp] methyl ester => 3-Ketoglutaryl-[acp] methyl ester. Malonyl-[acp] methyl ester + Malonyl-[acyl-carrier protein] <=> 3-Ketoglutaryl-[acp] methyl ester + CO2 + Acyl-carrier protein (R10115, EC 2.3.1.179). Catalysed by 3-oxoacyl-[acyl-carrier-protein] synthase II: WJ16_05275.
(3) 3-Ketoglutaryl-[acp] methyl ester => 3-Hydroxyglutaryl-[acp] methyl ester. 3-Ketoglutaryl-[acp] methyl ester + NADPH + H+ <=> 3-Hydroxyglutaryl-[acp] methyl ester + NADP+ (R10116, EC 1.1.1.100). Catalysed by 3-oxoacyl-[acyl-carrier protein] reductase: fabG (WJ16_05265), WJ16_06850, WJ16_11915, WJ16_12290, fabG (WJ16_12455), WJ16_12750, WJ16_17845, WJ16_21855, WJ16_22190, WJ16_28610.
(4) 3-Hydroxyglutaryl-[acp] methyl ester => Enoylglutaryl-[acp] methyl ester. 3-Hydroxyglutaryl-[acp] methyl ester <=> Enoylglutaryl-[acp] methyl ester + H2O (R10117, EC 4.2.1.59). Catalysed by 3-hydroxyacyl-[acyl-carrier-protein] dehydratase: fabZ (WJ16_10310).
(5) Enoylglutaryl-[acp] methyl ester => Glutaryl-[acp] methyl ester. Reaction R10118. No gene is listed for this step.
(6) Glutaryl-[acp] methyl ester => 3-Ketopimeloyl-[acp] methyl ester. Glutaryl-[acp] methyl ester + Malonyl-[acyl-carrier protein] <=> 3-Ketopimeloyl-[acp] methyl ester + CO2 + Acyl-carrier protein (R10119, EC 2.3.1.179). Catalysed by 3-oxoacyl-[acyl-carrier-protein] synthase II: WJ16_05275.
(7) 3-Ketopimeloyl-[acp] methyl ester => 3-Hydroxypimeloyl-[acp] methyl ester. 3-Ketopimeloyl-[acp] methyl ester + NADPH + H+ <=> 3-Hydroxypimeloyl-[acp] methyl ester + NADP+ (R10120, EC 1.1.1.100). Catalysed by 3-oxoacyl-[acyl-carrier protein] reductase: fabG, WJ16_06850, WJ16_11915, WJ16_12290, WJ16_12750, WJ16_17845, WJ16_21855, WJ16_22190, WJ16_28610.
(8) 3-Hydroxypimeloyl-[acp] methyl ester => Enoylpimeloyl-[acp] methyl ester. 3-Hydroxypimeloyl-[acp] methyl ester <=> Enoylpimeloyl-[acp] methyl ester + H2O (R10121, EC 4.2.1.59). Catalysed by 3-hydroxyacyl-[acyl-carrier-protein] dehydratase: fabZ.
(9) Enoylpimeloyl-[acp] methyl ester => Pimeloyl-[acyl-carrier protein] methyl ester. Reaction R10122. No gene is listed for this step.
(10) Pimeloyl-[acyl-carrier protein] methyl ester => Pimeloyl-[acyl-carrier protein]. Reaction R09725. No gene is listed for this step.

## Further reactions
- 8-Amino-7-(carboxyamino)nonanoate => Dethiobiotin. 8-Amino-7-(carboxyamino)nonanoate + ATP <=> Dethiobiotin + ADP + Orthophosphate (R12934, EC 6.3.3.3). Catalysed by dethiobiotin synthetase: WJ16_14925.
- Biotin => Biotinyl-5'-AMP. ATP + Biotin <=> Diphosphate + Biotinyl-5'-AMP (R01074, EC 6.3.4.15). Catalysed by BirA family transcriptional regulator, biotin operon repressor / biotin---[acetyl-CoA-carboxylase] ligase: WJ16_14775.
- Biotinyl-5'-AMP => Holo-[carboxylase]. Biotinyl-5'-AMP + Apo-[carboxylase] <=> AMP + Holo-[carboxylase] (R05145, EC 6.3.4.15). Catalysed by BirA family transcriptional regulator, biotin operon repressor / biotin---[acetyl-CoA-carboxylase] ligase: WJ16_14775.

## Modules complete in this genome
- Biotin biosynthesis, pimeloyl-ACP/CoA => biotin (M00123)
